DNA replication Initiation

Organism: Arabidopsis thaliana
Source: Plant Reactome R-ATH-9675824; GO: DNA replication initiation (GO:0006270)

Inferred computationally, by protein orthology, from the curated rice pathway; names of forms and residue numbers follow that pathway's proteins.

Part of: Synthesis of DNA

Steps, following the curated links (steps without a link are placed after those that make their inputs):

Step 1. Formation of GINS complex
Inputs: PSF1 + PSF2 + Homologues of PSF3 + SLD5
Outputs: GINS complex
Location: nucleoplasm
Where:
  Homologues of PSF3 = any of AT3G55490, TTN10
  GINS complex = complex of PSF1, PSF2, Homologues of PSF3, SLD5
Next: step 2

Step 2. Recruitment of multiple proteins at replication fork
Inputs: CDC45 + GINS complex + MCM2-7 + Replication Fork
Outputs: Unwinding complex at replication fork
Location: nucleoplasm
Where:
  MCM2-7 = complex of MCM2, MCM3, MCM4, MCM5, MCM6, PRL
  Unwinding complex at replication fork = complex of Replication Fork, CDC45, GINS complex, MCM2-7

Step 3. Synthesis of 6-10 nucelotide RNA primer at origin
Inputs: DNA polymerase alpha:primase:POLE:origin complex + NTP
Outputs: POLE + RNA primer:origin duplex:DNA polymerase alpha:primase complex
Location: nucleoplasm
Catalysed by: DNA polymerase alpha:primase:POLE:origin complex, DNA-directed RNA polymerase activity (EC 2.7.7.6)
Where:
  DNA polymerase alpha:primase:POLE:origin complex = complex of ICU2, POLA2, EMB2813, Ghost homologue of POLA4, 2 Ghost homologue of POLE1, Ghost homologue of POLE2, DPB2, origin of replication
  NTP = any of ATP, CTP, GTP, UTP
  POLE = complex of Ghost homologue of POLE1, DPB2
  RNA primer:origin duplex:DNA polymerase alpha:primase complex = complex of RNA primer, origin of replication, DNA polymerase alpha:primase
  DNA polymerase alpha:primase = complex of ICU2, POLA2, EMB2813, Ghost homologue of POLA4
Follows, from another pathway: Binding of DNA polymerase alpha:primase at origin (in Activation of pre-replication complex)
Next: step 4

Step 4. Synthesis of 20 nucelotide primer at origin
Inputs: RNA primer:origin duplex:DNA polymerase alpha:primase complex + dATP + dCTP + dGTP + dTTP
Outputs: RNA primer:origin duplex:DNA primer
Location: nucleoplasm
Catalysed by: DNA polymerase alpha:primase, DNA-directed DNA polymerase activity (EC 2.7.7.7)
Where:
  RNA primer:origin duplex:DNA primer = complex of DNA primer, RNA primer:origin duplex:DNA polymerase alpha:primase complex
Leads on, in another pathway, to: Binding of RFC (in Leading strand synthesis)

Step 5. MCM2-7 mediated fork unwinding
Inputs: Replication Fork
Outputs: Unwound Replication Fork
Location: nucleoplasm
Catalysed by: MCM2-7, helicase activity
Leads on, in another pathway, to: Leading strand synthesis; Lagging strand synthesis

Genes (16): AT3G55490, CDC45, DPB2, EMB2813, ICU2, MCM2, MCM3, MCM4, MCM5, MCM6, POLA2, PRL, PSF1, PSF2, SLD5, TTN10